Arginine biosynthesis - Anopheles nili
KEGG pathway anil00220
Organism: Anopheles nili (Eukaryotes > Animals > Insects > Diptera)
The steps and any description are KEGG's general ones. This genome's genes are matched to them by orthology.
Only part of this genome's gene assignments is listed here.
Class: Metabolism > Amino acid metabolism

## Urea cycle (module M00029, partly present)
(1) Ammonia => Carbamoyl phosphate. Reaction R00149.
(2) Carbamoyl phosphate + L-Ornithine => L-Citrulline. Reaction R01398.
(3) L-Citrulline + L-Aspartate => N-(L-Arginino)succinate. ATP + L-Citrulline + L-Aspartate <=> AMP + Diphosphate + N-(L-Arginino)succinate (R01954, EC 6.3.4.5). Catalysed by argininosuccinate synthase: Ass (128731819).
(4) N-(L-Arginino)succinate => L-Arginine + Fumarate. N-(L-Arginino)succinate <=> Fumarate + L-Arginine (R01086, EC 4.3.2.1). Catalysed by argininosuccinate lyase: Argl (128726771).
(5) L-Arginine => L-Ornithine + Urea. L-Arginine + H2O <=> L-Ornithine + Urea (R00551, EC 3.5.3.1). Catalysed by arginase: arg (128722805).

## Further reactions
  L-Glutamine => Carbamoyl phosphate. 2 ATP + L-Glutamine + HCO3- + H2O <=> 2 ADP + Orthophosphate + L-Glutamate + Carbamoyl phosphate (R00575, EC 6.3.5.5). Catalysed by carbamoyl-phosphate synthase / aspartate carbamoyltransferase / dihydroorotase: rudimentary (128729251).
  N-Acetylornithine => L-Ornithine. N-Acetylornithine + H2O <=> Acetate + L-Ornithine (R00669, EC 3.5.1.14). Catalysed by aminoacylase: 128729255.
  L-Arginine <=> L-Citrulline. 2 L-Arginine + 4 Oxygen + 3 NADPH + 3 H+ <=> 2 Nitric oxide + 2 L-Citrulline + 3 NADP+ + 4 H2O (R00557, EC 1.14.13.39). Catalysed by nitric-oxide synthase, brain: Nos (128725918).
  L-Glutamine => Ammonia. L-Glutamine + H2O <=> L-Glutamate + Ammonia (R00256, EC 3.5.1.2, 6.3.5.5). Catalysed by glutaminase: GLS (128721442); carbamoyl-phosphate synthase / aspartate carbamoyltransferase / dihydroorotase: rudimentary.
  2-Oxoglutarate => L-Glutamate. L-Alanine + 2-Oxoglutarate <=> Pyruvate + L-Glutamate (R00258, EC 2.6.1.2). Catalysed by alanine transaminase: 128729332.
  2-Oxoglutarate => L-Glutamate. L-Aspartate + 2-Oxoglutarate <=> Oxaloacetate + L-Glutamate (R00355, EC 2.6.1.1). Catalysed by aspartate aminotransferase, mitochondrial: Got2 (128726957).
